Folate biosynthesis in Acholeplasma laidlawii PG-8A

Genome GCF_000018785.1 (Mycoplasmota); 2 of 9 orthologous groups present.

- FolC, Folylpolyglutamate synthase/Dihydrofolate synthase (COG0285; EC 6.3.2.12;EC 6.3.2.17): ACL_RS02720 (WP_012242491.1, 411 aa)
  7,8-dihydropteroate + L-glutamate + ATP = 7,8-dihydrofolate + ADP + phosphate + H(+); (6S)-5,6,7,8-tetrahydrofolyl-(gamma-L-Glu)(n) + L-glutamate + ATP = (6S)-5,6,7,8-tetrahydrofolyl-(gamma-L-Glu)(n+1) + ADP + phosphate + H(+)
- FolA, Dihydrofolate reductase (COG0262; EC 1.5.1.3): ACL_RS03435 (WP_012242637.1, 156 aa)
  (6S)-5,6,7,8-tetrahydrofolate + NADP(+) = 7,8-dihydrofolate + NADPH + H(+)
Not found in this genome: FolE (COG0302), FolE2 (COG1469), NIF3 (COG0327), PhoA (COG1785), FolB (COG1539), FolK (COG0801), FolP (COG0294)
